DTDP-L-rhamnose biosynthesis in Deinococcus yavapaiensis KR-236

Class: Carbohydrate biosynthesis. Proteins placed by automatic annotation (unreviewed entries).

Member: dTDP-4-dehydrorhamnose 3,5-epimerase (EC 5.1.3.13). Genes: DES52_102268 (A0A318SBE8)
  dTDP-4-dehydro-6-deoxy-alpha-D-glucose = dTDP-4-dehydro-beta-L-rhamnose [RHEA:16969]
Other members. Genes: DES52_104280 (A0A318S7W4), DES52_1107 (A0A318S9W5), DES52_102278 (A0A318SBF8)
